A KEGG organism pathway
Organism: Vibrio vulnificus 93U204 (Prokaryotes > Bacteria > other Gammaproteobacteria > Vibrio)
Derived from the reference map by orthology, which does not show that the pathway is active here.

[Reaction sequence 1]
1) UDP-N-acetyl-alpha-D-glucosamine => UDP-3-O-(3-hydroxytetradecanoyl)-N-acetylglucosamine. (3R)-3-Hydroxytetradecanoyl-[acyl-carrier protein] + UDP-N-acetyl-alpha-D-glucosamine <=> Acyl-carrier protein + UDP-3-O-(3-hydroxytetradecanoyl)-N-acetylglucosamine (R04567, EC 2.3.1.129). Catalysed by UDP-N-acetylglucosamine acyltransferase: VV93_v1c22640.
2) UDP-3-O-(3-hydroxytetradecanoyl)-N-acetylglucosamine => UDP-3-O-(3-hydroxytetradecanoyl)-D-glucosamine. UDP-3-O-(3-hydroxytetradecanoyl)-N-acetylglucosamine + H2O <=> UDP-3-O-(3-hydroxytetradecanoyl)-D-glucosamine + Acetate (R04587, EC 3.5.1.108). Catalysed by UDP-3-O-[3-hydroxymyristoyl] N-acetylglucosamine deacetylase: lpxC (VV93_v1c05620).
3) UDP-3-O-(3-hydroxytetradecanoyl)-D-glucosamine => UDP-2,3-bis(3-hydroxytetradecanoyl)glucosamine. UDP-3-O-(3-hydroxytetradecanoyl)-D-glucosamine + (3R)-3-Hydroxytetradecanoyl-[acyl-carrier protein] <=> UDP-2,3-bis(3-hydroxytetradecanoyl)glucosamine + Acyl-carrier protein (R04550, EC 2.3.1.191). Catalysed by UDP-3-O-[3-hydroxymyristoyl] glucosamine N-acyltransferase: lpxD (VV93_v1c22660).
4) UDP-2,3-bis(3-hydroxytetradecanoyl)glucosamine => Lipid X. UDP-2,3-bis(3-hydroxytetradecanoyl)glucosamine + H2O <=> UMP + Lipid X (R04549, EC 3.6.1.54). Catalysed by UDP-2,3-diacylglucosamine hydrolase: VV93_v1c12730.
5) UDP-2,3-bis(3-hydroxytetradecanoyl)glucosamine + Lipid X => Lipid A disaccharide. UDP-2,3-bis(3-hydroxytetradecanoyl)glucosamine + Lipid X <=> UDP + Lipid A disaccharide (R04606, EC 2.4.1.182). Catalysed by lipid-A-disaccharide synthase: lpxB (VV93_v1c22630).
6) Lipid A disaccharide => 2,3,2'3'-Tetrakis(3-hydroxytetradecanoyl)-D-glucosaminyl-1,6-beta-D-glucosamine 1,4'-bisphosphate. ATP + Lipid A disaccharide <=> ADP + 2,3,2'3'-Tetrakis(3-hydroxytetradecanoyl)-D-glucosaminyl-1,6-beta-D-glucosamine 1,4'-bisphosphate (R04657, EC 2.7.1.130). Catalysed by tetraacyldisaccharide 4'-kinase: lpxK (VV93_v1c20650).
7) 2,3,2'3'-Tetrakis(3-hydroxytetradecanoyl)-D-glucosaminyl-1,6-beta-D-glucosamine 1,4'-bisphosphate => 3-Deoxy-D-manno-octulosonyl-lipid IV(A). 2,3,2'3'-Tetrakis(3-hydroxytetradecanoyl)-D-glucosaminyl-1,6-beta-D-glucosamine 1,4'-bisphosphate + CMP-3-deoxy-D-manno-octulosonate <=> 3-Deoxy-D-manno-octulosonyl-lipid IV(A) + CMP (R04658, EC 2.4.99.12). Catalysed by 3-deoxy-D-manno-octulosonic-acid transferase: VV93_v1c03100.
8) 3-Deoxy-D-manno-octulosonyl-lipid IV(A) => KDO2-lipid IVA. 3-Deoxy-D-manno-octulosonyl-lipid IV(A) + CMP-3-deoxy-D-manno-octulosonate <=> KDO2-lipid IVA + CMP (R05074, EC 2.4.99.13). Catalysed by 3-deoxy-D-manno-octulosonic-acid transferase: VV93_v1c03100.
9) KDO2-lipid IVA => Lauroyl-KDO2-lipid IV(A). Dodecanoyl-[acyl-carrier protein] + KDO2-lipid IVA <=> Lauroyl-KDO2-lipid IV(A) + Acyl-carrier protein (R05146, EC 2.3.1.241). Catalysed by Kdo2-lipid IVA lauroyltransferase/acyltransferase: VV93_v1c02730.
10) Lauroyl-KDO2-lipid IV(A) => KDO2-lipid A. Tetradecanoyl-[acp] + Lauroyl-KDO2-lipid IV(A) <=> KDO2-lipid A + Acyl-carrier protein (R05075, EC 2.3.1.243). Catalysed by lauroyl-Kdo2-lipid IVA myristoyltransferase: VV93_v1c03120.

[Further reactions]
* 1-Dephospho-KDO2-lipid A => 1-PEtN-KDO2-lipid A. Phosphatidylethanolamine + 1-Dephospho-KDO2-lipid A <=> Diacylglycerol + 1-PEtN-KDO2-lipid A (R12202, EC 2.7.8.43). Catalysed by lipid A ethanolaminephosphotransferase: VV93_v1c32340, VV93_v1c42720.
* 4'-Dephosphorylated 1-PEtN-KDO-lipid A => H. pylori KDO-lipid A. 4'-Dephosphorylated 1-PEtN-KDO-lipid A + H2O <=> H. pylori KDO-lipid A + (R)-3-(Tetradecanoyloxy)hexadecanoic acid (R12204, EC 3.1.1.-). Catalysed by lipid A 3-O-deacylase: VV93_v1c20530.
* 3-Deoxy-D-manno-octulosonyl-lipid IV(A) => 4-O-Phospho-alpha-Kdo-(2->6)-lipid IVA. 3-Deoxy-D-manno-octulosonyl-lipid IV(A) + ATP <=> 4-O-Phospho-alpha-Kdo-(2->6)-lipid IVA + ADP (R09767, EC 2.7.1.166). Catalysed by 3-deoxy-D-manno-octulosonic acid kinase: VV93_v1c02880.
* (9Z)-Hexadec-9-enoyl-KDO2-lipid IV(A) => Palmitoleoyl-myristoyl-KDO2-lipid A. Tetradecanoyl-[acp] + (9Z)-Hexadec-9-enoyl-KDO2-lipid IV(A) <=> Palmitoleoyl-myristoyl-KDO2-lipid A + Acyl-carrier protein (R12197, EC 2.3.1.243). Catalysed by lauroyl-Kdo2-lipid IVA myristoyltransferase: VV93_v1c03120.
* KDO2-lipid A => KDO2-lipid A 1-(2-aminoethyl diphosphate). Phosphatidylethanolamine + KDO2-lipid A <=> Diacylglycerol + KDO2-lipid A 1-(2-aminoethyl diphosphate) (R11555, EC 2.7.8.43). Catalysed by lipid A ethanolaminephosphotransferase: VV93_v1c32340, VV93_v1c42720.
* KDO2-lipid A 1-(2-aminoethyl diphosphate) => KDO2-lipid A 1,4'-bis(2-aminoethyl diphosphate). Phosphatidylethanolamine + KDO2-lipid A 1-(2-aminoethyl diphosphate) <=> Diacylglycerol + KDO2-lipid A 1,4'-bis(2-aminoethyl diphosphate) (R11557, EC 2.7.8.43). Catalysed by lipid A ethanolaminephosphotransferase: VV93_v1c32340, VV93_v1c42720.
* KDO2-lipid A => 3'-O-Deacylated KDO2-lipid A. KDO2-lipid A + H2O <=> 3'-O-Deacylated KDO2-lipid A + (R)-3-(Tetradecanoyloxy)tetradecanoic acid (R12196, EC 3.1.1.-). Catalysed by lipid A 3-O-deacylase: VV93_v1c20530.
* Octadecanoyl-[acyl-carrier protein] + H. pylori KDO2-lipid IVA <=> Stearoyl-KDO2-lipid IVA + Acyl-carrier protein (R12193, EC 2.3.1.-). Catalysed by Kdo2-lipid IVA lauroyltransferase/acyltransferase: VV93_v1c02730.
* 3-Deoxy-D-manno-octulosonyl-lipid IV(A) + CMP-3-deoxy-D-manno-octulosonate <=> Di[3-deoxy-D-manno-octulosonyl]-lipid IV(A) + CMP (R06285, EC 2.4.99.13). Catalysed by 3-deoxy-D-manno-octulosonic-acid transferase: VV93_v1c03100.

[Other genes on the map]
* VV93_v1c03110: ADP-heptose--LPS heptosyltransferase [K02843; EC 2.4.99.24]

[Compounds on the reference map, across all species]
UDP-N-acetyl-alpha-D-glucosamine; D-Ribulose 5-phosphate; Acyl-carrier protein; D-Arabinose 5-phosphate; 3-Deoxy-D-manno-octulosonate; Octadecanoyl-[acyl-carrier protein]; CMP-3-deoxy-D-manno-octulosonate; 3-Deoxy-D-manno-octulosonate 8-phosphate; UDP-2,3-bis(3-hydroxytetradecanoyl)glucosamine; UDP-3-O-(3-hydroxytetradecanoyl)-N-acetylglucosamine; Lipid X; 2,3,2'3'-Tetrakis(3-hydroxytetradecanoyl)-D-glucosaminyl-1,6-beta-D-glucosamine 1,4'-bisphosphate; Lipid A disaccharide; Dodecanoyl-[acyl-carrier protein]; Sedoheptulose 7-phosphate; Tetradecanoyl-[acp]; UDP-3-O-(3-hydroxytetradecanoyl)-D-glucosamine; 3-Deoxy-D-manno-octulosonyl-lipid IV(A); KDO2-lipid IVA; KDO2-lipid A; Lauroyl-KDO2-lipid IV(A); ADP-D-glycero-beta-D-manno-heptose; ADP-L-glycero-beta-D-manno-heptose; D-glycero-beta-D-manno-Heptose 7-phosphate; D-glycero-beta-D-manno-Heptose 1-phosphate; D-glycero-beta-D-manno-Heptose 1,7-bisphosphate; 4-O-Phospho-alpha-Kdo-(2->6)-lipid IVA; D-glycero-alpha-D-manno-Heptose 7-phosphate; D-glycero-alpha-D-manno-Heptose 1,7-bisphosphate; D-glycero-alpha-D-manno-Heptose 1-phosphate; GDP-D-glycero-alpha-D-manno-heptose; Lipid IIA; alpha-Kdo-(2->4)-alpha-Kdo-(2->6)-[4-P-L-Ara4N]-lipid A; (9Z)-Hexadec-9-enoyl-KDO2-lipid IV(A); KDO2-lipid A 1-diphosphate; PEtN-KDO2-lipid A; KDO2-lipid A 1-(2-aminoethyl diphosphate); KDO2-lipid A 1,4'-bis(2-aminoethyl diphosphate); Lipid IVB; Deacyl-lipid IVB; Deacyl-lipid IVA; H. pylori KDO2-lipid A; Palmitoleoyl-myristoyl-KDO2-lipid A; 3'-O-Deacylated KDO2-lipid A; C16-KDO2-lipid A; 1-Dephospho-KDO2-lipid A; 1-PEtN-KDO2-lipid A; 1-PEtN-KDO-lipid A; 4'-Dephosphorylated 1-PEtN-KDO-lipid A; H. pylori KDO-lipid A; Stearoyl-KDO2-lipid IVA; Lipid IIB; (S)-2-Hydroxymyristate-modified lipid A; H. pylori KDO2-lipid IVA

This pathway is Lipopolysaccharide biosynthesis - Vibrio vulnificus 93U204.
KEGG pathway vvl00540
Class: Metabolism > Glycan biosynthesis and metabolism

Lipopolysaccharide (LPS) is the major component of the outer membrane of Gram-negative bacteria consisting of three domains: a hydrophobic anchor called lipid A, a non-repeating core oligosaccharide (OS) and a repetitive glycan polymer called O-antigen or O-polysaccharide (O-PS). The enzymes for the biosynthesis of lipid A are well conserved among Gram-negative bacterial species. The core OS connecting lipid A with O-antigen is divided into inner and outer parts. Five core types, K-12 and R1-R4, are identified in Escherichia coli, with the common inner part composed of Kdo (ketodeoxyoctulosonic acid) and Hep (heptose) residues and the outer part made of various sugar residues. O-antigen is the most variable part used for serotyping of pathogenic Escherichia coli, where about 170 types are known. All three domains are involved in toxicity, pathogenicity, antimicrobial resistance and other activities.

[Modules complete in this genome]
* KDO2-lipid A biosynthesis, Raetz pathway, LpxL-LpxM type (M00060)

[Related pathways]
* Pentose phosphate pathway; Amino sugar and nucleotide sugar metabolism
